Pathway: Biosynthesis of unsaturated fatty acids - Dyadobacter chenwenxiniae
KEGG pathway dcn01040
Organism: Dyadobacter chenwenxiniae (Prokaryotes > Bacteria > Bacteroidota > Dyadobacter)
Projected from a reference pathway through KEGG orthologs, so not all of it need apply to this organism.
Class: Metabolism > Lipid metabolism

## Reactions
Palmitoyl-CoA => Hexadecanoic acid. Palmitoyl-CoA + H2O <=> CoA + Hexadecanoic acid (R01274, EC 3.1.2.2, 3.1.2.-). Catalysed by acyl-CoA thioesterase I: MUK70_13655.
Octadecanoyl-[acyl-carrier protein] => Oleoyl-[acyl-carrier protein]. Octadecanoyl-[acyl-carrier protein] + 2 Reduced ferredoxin + Oxygen + 2 H+ <=> Oleoyl-[acyl-carrier protein] + 2 Oxidized ferredoxin + 2 H2O (R03370, EC 1.14.19.2). Catalysed by acyl-[acyl-carrier protein] desaturase: MUK70_13750.
Stearoyl-CoA => Oleoyl-CoA. Stearoyl-CoA + 2 Ferrocytochrome b5 + Oxygen + 2 H+ <=> Oleoyl-CoA + 2 Ferricytochrome b5 + 2 H2O (R02222, EC 1.14.19.1). Catalysed by stearoyl-CoA desaturase (Delta-9 desaturase): MUK70_08705.
Palmitoyl-CoA => Palmitoleoyl-CoA. Palmitoyl-CoA + 2 Ferrocytochrome b5 + Oxygen + 2 H+ <=> Palmitoleoyl-CoA + 2 Ferricytochrome b5 + 2 H2O (R12173, EC 1.14.19.1). Catalysed by stearoyl-CoA desaturase (Delta-9 desaturase): MUK70_08705.
